# Biosynthesis of unsaturated fatty acids - Mycolicibacterium farcinogenes
KEGG pathway mfg01040
Organism: Mycolicibacterium farcinogenes (Prokaryotes > Bacteria > Actinomycetota > Mycolicibacterium)
Projected from a reference pathway through KEGG orthologs, so not all of it need apply to this organism.
Class: Metabolism > Lipid metabolism

Reactions:
(6Z,9Z,12Z,15Z,18Z,21Z)-Tetracosahexaenoyl-CoA => (2E,6Z,9Z,12Z,15Z,18Z,21Z)-Tetracosaheptaenoyl-CoA. (6Z,9Z,12Z,15Z,18Z,21Z)-Tetracosahexaenoyl-CoA + Oxygen <=> (2E,6Z,9Z,12Z,15Z,18Z,21Z)-Tetracosaheptaenoyl-CoA + Hydrogen peroxide (R07934, EC 1.3.3.6). Catalysed by acyl-CoA oxidase: K6L26_12715.
(6Z,9Z,12Z,15Z,18Z)-Tetracosapentaenoyl-CoA => (2E,6Z,9Z,12Z,15Z,18Z)-Tetracosahexaenoyl-CoA. (6Z,9Z,12Z,15Z,18Z)-Tetracosapentaenoyl-CoA + Oxygen <=> (2E,6Z,9Z,12Z,15Z,18Z)-Tetracosahexaenoyl-CoA + Hydrogen peroxide (R07950, EC 1.3.3.6). Catalysed by acyl-CoA oxidase: K6L26_12715.
Palmitoyl-CoA => Hexadecanoic acid. Palmitoyl-CoA + H2O <=> CoA + Hexadecanoic acid (R01274, EC 3.1.2.20). Catalysed by acyl-CoA thioesterase II: K6L26_14605, K6L26_17290, tesB (K6L26_18780), K6L26_20525.
Octadecanoyl-[acyl-carrier protein] => Oleoyl-[acyl-carrier protein]. Octadecanoyl-[acyl-carrier protein] + 2 Reduced ferredoxin + Oxygen + 2 H+ <=> Oleoyl-[acyl-carrier protein] + 2 Oxidized ferredoxin + 2 H2O (R03370, EC 1.14.19.2). Catalysed by acyl-[acyl-carrier protein] desaturase: K6L26_03090, K6L26_06460, K6L26_16740; acyl-[acyl-carrier protein] desaturase: K6L26_08940.
Links Stearoyl-CoA and Oleoyl-CoA. Stearoyl-CoA + NADPH + H+ + Oxygen <=> Oleoyl-CoA + NADP+ + 2 H2O (R12048, EC 1.14.19.-). Catalysed by NADPH-dependent stearoyl-CoA 9-desaturase: K6L26_22990, K6L26_23705; stearoyl-CoA 9-desaturase NADPH oxidoreductase: K6L26_22995, K6L26_23710.

Compounds on the reference map, across all species:
Palmitoyl-CoA; Arachidonate; Hexadecanoic acid; Stearoyl-CoA; Oleoyl-CoA; (9Z)-Octadecenoic acid; Oleoyl-[acyl-carrier protein]; Octadecanoic acid; Linoleate; Eicosanoyl-CoA; Linoleoyl-CoA; Arachidonyl-CoA; gamma-Linolenoyl-CoA; Dihomo-gamma-linolenate; 8,11,14-Eicosatrienoyl-CoA; Octadecanoyl-[acyl-carrier protein]; Hexadecanoyl-[acp]; Icosanoic acid; (6Z,9Z,12Z)-Octadecatrienoic acid; (9Z,12Z,15Z)-Octadecatrienoic acid; (5Z,8Z,11Z,14Z,17Z)-Icosapentaenoic acid; (4Z,7Z,10Z,13Z,16Z,19Z)-Docosahexaenoic acid; Docosanoic acid; Erucic acid; Tetracosanoic acid; (15Z)-Tetracosenoic acid; Linoleoyl-[acyl-carrier protein]; alpha-Linolenoyl-ACP; (9Z,12Z,15Z)-Octadecatrienoyl-CoA; (6Z,9Z,12Z,15Z)-Octadecatetraenoyl-CoA; (8Z,11Z,14Z,17Z)-Icosatetraenoyl-CoA; (5Z,8Z,11Z,14Z,17Z)-Icosapentaenoyl-CoA; (7Z,10Z,13Z,16Z,19Z)-Docosapentaenoyl-CoA; (9Z,12Z,15Z,18Z,21Z)-Tetracosapentaenoyl-CoA; (6Z,9Z,12Z,15Z,18Z,21Z)-Tetracosahexaenoyl-CoA; (4Z,7Z,10Z,13Z,16Z,19Z)-Docosahexaenoyl-CoA; (7Z,10Z,13Z,16Z)-Docosatetraenoyl-CoA; (9Z,12Z,15Z,18Z)-Tetracosatetraenoyl-CoA; (6Z,9Z,12Z,15Z,18Z)-Tetracosapentaenoyl-CoA; (4Z,7Z,10Z,13Z,16Z)-Docosapentaenoyl-CoA; (11Z,14Z,17Z)-Icosatrienoyl-CoA; (11Z,14Z)-Icosadienoyl-CoA; (7Z,10Z,13Z,16Z,19Z)-Docosapentaenoic acid; Icosatrienoic acid; Icosadienoic acid; Icosenoic acid; Adrenic acid; Docosanoyl-CoA; Tetracosanoyl-CoA; Icosenoyl-CoA; Docosenoyl-CoA; Tetracosenoyl-CoA; (13Z,16Z)-Docosadienoic acid; (13Z,16Z)-Docosadienoyl-CoA; Ximenoyl-CoA; Palmitoleoyl-CoA; Cerotoyl-CoA; Montanoyl-CoA; (6Z,9Z)-Octadecadienoyl-CoA; (8Z,11Z)-Icosadienoyl-CoA; (5Z,8Z,11Z)-Icosatrienoyl-CoA; (7Z,10Z,13Z)-Docosatrienoyl-CoA; Sapienoyl-CoA; cis-Vaccenoyl-CoA; Paullinoyl-CoA; (11Z,14Z,17Z,20Z,23Z)-Hexacosapentaenoyl-CoA; (13Z,16Z,19Z,22Z,25Z)-Octacosapentaenoyl-CoA; (8Z,11Z,14Z,17Z,20Z,23Z)-Hexacosahexaenoyl-CoA; (10Z,13Z,16Z,19Z,22Z,25Z)-Octacosahexaenoyl-CoA; (11Z,14Z,17Z,20Z)-Hexacosatetraenoyl-CoA; (13Z,16Z,19Z,22Z)-Octacosatetraenoyl-CoA; (8Z,11Z,14Z,17Z,20Z)-Hexacosapentaenoyl-CoA; (10Z,13Z,16Z,19Z,22Z)-Octacosapentaenoyl-CoA; (6Z,9Z)-Hexadecadienoyl-CoA
